EMBL GEMs Lactobacillus collinoides DSM 20515 JCM 1123: Putative Transporters
Organism: Lactobacillus collinoides DSM 20515 JCM 1123
3 reactions and 2 genes.
The model file names no subsystems; reactions are grouped by the subsystem or pathway that their identifiers have in BiGG, VMH, KEGG or MetaCyc, so a group may be only a fragment of its pathway.

1. D-galactarte transport via proton symport, reversible (GALCTt2r)
   D-Galactarate [extracellular space] + H+ [extracellular space] ⇌ D-Galactarate [cytosol] + H+ [cytosol]
   Genes: WP_054762902.1

2. D-glucarate transport via proton symport, reversible (GLCRt2r)
   D-Glucarate [extracellular space] + H+ [extracellular space] ⇌ D-Glucarate [cytosol] + H+ [cytosol]
   Genes: WP_054762902.1

3. 4-aminobutyrate/glutamate antiport (GLUABUTt7)
   4-Aminobutanoate [cytosol] + L-Glutamate [extracellular space] ⇌ L-Glutamate [cytosol] + 4-Aminobutanoate [extracellular space]
   Genes: WP_082620381.1